One subsystem of Path2Models BMID000000140317, a genome-scale metabolic model of Equus caballus: 22 reactions and 39 genes.
The model assigns no subsystems; reactions are grouped by the KEGG pathway of their KEGG reaction, so a group may be only a fragment of its pathway. Arrows are two-way because the pipeline did not curate directions.

reaction | equation | compartment | EC | gene rule | PMID
Butanoyl-CoA:oxygen 2-oxidoreductase | H(+) + crotonoyl-CoA(4-) + FADH2 <=> H(+) + butanoyl-CoA + FAD | intracellular | 1.3.3.6, 1.3.8.1, 1.3.8.7, 1.3.99.-, 1.3.99.2, 1.3.99.3 | ACADSB or ACADS or ACADM or ACOX1 or ACOX3 | -
Butanoyl-CoA:(acceptor) 2,3-oxidoreductase | H(+) + NADH(2-) + crotonoyl-CoA(4-) <=> butanoyl-CoA + NAD(+) | intracellular | 1.3.1.44, 1.3.8.1, 1.3.99.2 | ACADS or ACOX1 or ACOX3 or ACADSB or ACADM | -
Butanoate:CoA ligase (AMP-forming) | diphosphate(3-) + AMP + butanoyl-CoA <=> CoA + ATP + butyrate | intracellular | 6.2.1.2, 6.2.1.30 | ACSM1 or LOC100068270 or 100068289 or ACSM3 or ACSM4 or ACSM5 | -
Butanoyl-CoA:acetate CoA-transferase | acetyl-CoA(4-) + butyrate <=> butanoyl-CoA + acetate | intracellular | 2.8.3.8 | ACSM1 or LOC100068270 or 100068289 or ACSM3 or ACSM4 or ACSM5 | -
(S)-3-Hydroxybutanoyl-CoA:NAD+ oxidoreductase | H(+) + NADH(2-) + acetoacetyl-CoA(4-) <=> (S)-3-hydroxybutanoyl-CoA(4-) + NAD(+) | intracellular | 1.1.1.157, 1.1.1.211, 1.1.1.35 | EHHADH or HADH | -
(S)-3-Hydroxybutanoyl-CoA hydro-lyase | H2O + crotonoyl-CoA(4-) <=> (S)-3-hydroxybutanoyl-CoA(4-) | intracellular | 4.2.1.-, 4.2.1.116, 4.2.1.17, 4.2.1.55 | ECHS1 or EHHADH or HADHA | -
(S)-3-Hydroxybutanoyl-CoA:NADP+ oxidoreductase | H(+) + acetoacetyl-CoA(4-) + NADPH <=> (S)-3-hydroxybutanoyl-CoA(4-) + NADP(+) | intracellular | 1.1.1.157, 1.1.1.35 | EHHADH or HADH | -
Succinate-semialdehyde:NADP+ oxidoreductase | 2 H(+) + succinate(2-) + NADPH <=> 4-oxobutanoate + H2O + NADP(+) | intracellular | 1.2.1.16, 1.2.1.79 | ALDH5A1 | -
Succinate-semialdehyde:NAD+ oxidoreductase | 2 H(+) + NADH(2-) + succinate(2-) <=> 4-oxobutanoate + H2O + NAD(+) | intracellular | 1.2.1.16, 1.2.1.24 | ALDH5A1 | -
(R)-3-Hydroxybutanoate:NAD+ oxidoreductase | (R)-3-hydroxybutanoate + NAD(+) <=> H(+) + NADH(2-) + acetoacetate | intracellular | 1.1.1.30 | BDH2 or BDH1 | -
(S)-3-hydroxy-3-methylglutaryl-CoA acetoacetate-lyase (acetyl-CoA-forming) | acetoacetate + acetyl-CoA(4-) <=> (3S)-3-hydroxy-3-methylglutaryl-CoA(5-) | intracellular | 4.1.3.4 | HMGCL | -
acetyl-CoA:acetoacetyl-CoA C-acetyltransferase (thioester-hydrolysing, carboxymethyl-forming) | H(+) + CoA + (3S)-3-hydroxy-3-methylglutaryl-CoA(5-) <=> acetoacetyl-CoA(4-) + H2O + acetyl-CoA(4-) | intracellular | 2.3.3.10, 4.1.3.5 | HMGCS2 or HMGCS1 | -
Acetyl-CoA:acetyl-CoA C-acetyltransferase | CoA + acetoacetyl-CoA(4-) <=> 2 acetyl-CoA(4-) | intracellular | 2.3.1.16, 2.3.1.9 | ACAT2 or ACAT1 | -
Acetyl-CoA:formate C-acetyltransferase | CoA + pyruvate <=> acetyl-CoA(4-) + formate | intracellular | 1.97.1.4, 2.3.1.54 | PDHB or DLD or PDHA1 or PDHX or DLAT | -
pyruvate:ferredoxin 2-oxidoreductase (CoA-acetylating) | H(+) + CO(2) + reduced ferredoxin + acetyl-CoA(4-) <=> CoA + oxidized ferredoxin + pyruvate | intracellular | 1.2.7.-, 1.2.7.1 | PDHB or DLD or PDHA1 or PDHX or DLAT | -
4-aminobutyrate transaminase (pyruvate dependent) | 4-oxobutanoate + L-alanine zwitterion <=> 4-aminobutanoate + pyruvate | intracellular | 2.6.1.-, 2.6.1.96 | ABAT | -
4-aminobutanoate:2-oxoglutarate aminotransferase | 4-oxobutanoate + L-glutamate <=> 4-aminobutanoate + 2-oxoglutarate | intracellular | 2.6.1.19 | ABAT | -
L-glutamate 1-carboxy-lyase (4-aminobutanoate-forming) | H(+) + L-glutamate <=> CO(2) + 4-aminobutanoate | intracellular | 4.1.1.15, 4.1.1.19 | GAD1 or GAD2 | -
2-Hydroxyglutarate:(acceptor) 2-oxidoreductase | H(+) + 2-hydroxyglutarate(2-) + FAD <=> H(+) + 2-oxoglutarate + FADH2 | intracellular | 1.1.99.2 | L2HGDH | -
succinyl-CoA:acetoacetate CoA-transferase | acetoacetate + succinyl-CoA(5-) <=> acetoacetyl-CoA(4-) + succinate(2-) | intracellular | 2.8.3.5 | LOC100054330 or OXCT1 | -
Acetoacetate:CoA ligase (AMP-forming) | diphosphate(3-) + acetoacetyl-CoA(4-) + AMP <=> CoA + acetoacetate + ATP | intracellular | 6.2.1.16 | AACS | -
Succinate:ubiquinone oxidoreductase | succinate(2-) + Ubiquinone <=> Ubiquinol + fumarate(2-) | intracellular | 1.3.5.1 | SDHA or SDHB or SDHC or SDHD | -

Genes: SDHA, SDHB, SDHC, SDHD, ACADSB, ACADS, ACADM, ACOX1, ACOX3, EHHADH, HADH, ECHS1, HADHA, ACAT2, ACAT1, HMGCS2, HMGCS1, HMGCL, BDH2, BDH1, LOC100054330, OXCT1, ALDH5A1, ABAT, GAD1, GAD2, AACS, ACSM1, LOC100068270, 100068289, ACSM3, ACSM4, ACSM5, L2HGDH, PDHB, DLD, PDHA1, PDHX, DLAT

Subsystem: Butanoate metabolism